Predicted complex FAAP20-FANCG-POU2F2
Organism: Homo sapiens
Complex Portal accession: CPX-22559

Components:
FANCG (Fanconi anemia group G protein, UniProt O15287)
POU2F2 (POU domain, class 2, transcription factor 2, UniProt P09086)
FAAP20 (Fanconi anemia core complex-associated protein 20, UniProt Q6NZ36)

hu.MAP: huMAP3_00677.1
Evidence: machine learning method evidence used in automatic assertion (ECO:0008004)